UDP-alpha-D-glucuronate biosynthesis in Hafnia paralvei

Class: Nucleotide-sugar biosynthesis. Proteins placed by automatic annotation (unreviewed entries).

Sub-pathway: UDP-alpha-D-glucuronate from UDP-alpha-D-glucose
Step 1 of 1: UDP-glucose 6-dehydrogenase (EC 1.1.1.22). Genes: CJD50_06410 (A0A2A2MFI0)
  UDP-alpha-D-glucose + 2 NAD(+) + H2O = UDP-alpha-D-glucuronate + 2 NADH + 3 H(+) [RHEA:23596]
